L-phenylalanine biosynthesis in Sphingomonas changnyeongensis

Class: Amino-acid biosynthesis. Proteins placed by automatic annotation (unreviewed entries).

Sub-pathway: phenylpyruvate from prephenate
Step 1 of 1: prephenate dehydratase (EC 4.2.1.51). Genes: GVO57_02745 (A0A7Z2S4D2)
  prephenate + H(+) = 3-phenylpyruvate + CO2 + H2O [RHEA:21648]
